One subsystem of EMBL GEMs Paenibacillus borealis DSM 13188, a genome-scale metabolic model of Paenibacillus borealis DSM 13188: 3 reactions and 2 genes.
The model file names no subsystems; reactions are grouped by the subsystem or pathway that their identifiers have in BiGG, VMH, KEGG or MetaCyc, so a group may be only a fragment of its pathway.

- 499 H2O + Starch n=1200 repeat units (300 repeat units amylose, 900 repeat units amylopectin, corresponds to potatoe starch) → 100 D-Glucose + 100 Maltose + 300 Maltotriose in the extracellular space. Starch hydrolysis by alpha-1,4-amylase and alpha-1,6 pullulanase, encoded by WP_042211504.1 and WP_081972124.1.
- 199 H2O + Amylose (n=300 repeat units, alpha-1,4-glc) → 100 D-Glucose + 100 Maltose in the extracellular space. Amylose hydrolysis by alpha-1,4-amylase, encoded by WP_081972124.1.
- 399 H2O + Pullulan (n=1200 repeat units, alpha-1,4 and alph-1,6 bounds) → 400 Maltotriose in the extracellular space. Pullulane hydrolysis by alpha-1,6 pullulanase and ?, encoded by WP_042211504.1.

Genes: WP_042211504.1, WP_081972124.1

Subsystem: Starch metabolism